Organism: Sediminitomix flava. Proteins placed by automatic annotation (unreviewed entries).

Member: gamma-glutamyltransferase (EC 2.3.2.2); glutathione gamma-glutamate hydrolase (EC 3.4.19.13). Genes: BC781_10729 (A0A315Z5G2)
  an N-terminal (5-L-glutamyl)-[peptide] + an alpha-amino acid = 5-L-glutamyl amino acid + an N-terminal L-alpha-aminoacyl-[peptide] [RHEA:23904]
  glutathione + H2O = L-cysteinylglycine + L-glutamate [RHEA:28807]
  an S-substituted glutathione + H2O = an S-substituted L-cysteinylglycine + L-glutamate [RHEA:59468]
Member: glutathione gamma-glutamate hydrolase (EC 3.4.19.13); gamma-glutamyltransferase (EC 2.3.2.2). Genes: BC781_105161 (A0A315Z6P6)
  an S-substituted glutathione + H2O = an S-substituted L-cysteinylglycine + L-glutamate [RHEA:59468]
  an N-terminal (5-L-glutamyl)-[peptide] + an alpha-amino acid = 5-L-glutamyl amino acid + an N-terminal L-alpha-aminoacyl-[peptide] [RHEA:23904]
  glutathione + H2O = L-cysteinylglycine + L-glutamate [RHEA:28807]

Pathway: glutathione metabolism (sulfur metabolism) in Sediminitomix flava.
